One subsystem of Worm-GEM, a genome-scale metabolic model of Caenorhabditis elegans, version 2.1.0: 131 reactions and 4 genes.

1. Acetyl-CoA:carnitine O-acetyltransferase, EC 2.3.1.7
   CoA + O-acetylcarnitine <-> acetyl-CoA + L-carnitine  (endoplasmic reticulum)
   Genes: B0395.3
   Evidence: PMID 14598172, 2351134, 6361812, 8132483

2. solute carrier (L-carnitine)
   L-carnitine [cytosol] + O-acetylcarnitine [endoplasmic reticulum] <-> L-carnitine [endoplasmic reticulum] + O-acetylcarnitine [cytosol]
   Genes: oct-1
   Evidence: PMID 14598172, 18406340, 6361812, 8132483, 1735445, 1988962, 2351134, 2355017, 7892212

3. solute carrier (L-carnitine)
   L-carnitine [cytosol] + malonyl-carnitine [endoplasmic reticulum] <-> L-carnitine [endoplasmic reticulum] + malonyl-carnitine [cytosol]
   Genes: dif-1
   Evidence: PMID 14598172, 18406340, 6361812, 8132483, 1735445, 1988962, 2351134, 2355017, 7892212

4. palmitoyl-CoA:L-carnitine O-palmitoyltransferase, EC 2.3.1.7
   CoA + malonyl-carnitine <-> L-carnitine + malonyl-CoA  (endoplasmic reticulum)
   Genes: B0395.3
   Evidence: PMID 1735445, 1988962, 2355017, 6361812, 7892212

5. solute carrier (dodecanoylcarnitine)
   dodecanoylcarnitine [endoplasmic reticulum] + L-carnitine [cytosol] <-> dodecanoylcarnitine [cytosol] + L-carnitine [endoplasmic reticulum]
   Genes: oct-1

6. carnitine O-acetyltransferase (dodecanoylcarnitine), EC 2.3.1.7
   CoA + dodecanoylcarnitine <-> lauroyl-CoA + L-carnitine  (endoplasmic reticulum)
   Genes: B0395.3

7. solute carrier (L-carnitine)
   L-carnitine [cytosol] + tridecanoylcarnitine [endoplasmic reticulum] <-> L-carnitine [endoplasmic reticulum] + tridecanoylcarnitine [cytosol]
   Genes: oct-1

8. carnitine O-acetyltransferase (tridecanoylcarnitine), EC 2.3.1.7
   CoA + tridecanoylcarnitine <-> L-carnitine + tridecanoyl-CoA  (endoplasmic reticulum)
   Genes: B0395.3

9. solute carrier (L-carnitine)
   L-carnitine [cytosol] + tetradecanoylcarnitine [endoplasmic reticulum] <-> L-carnitine [endoplasmic reticulum] + tetradecanoylcarnitine [cytosol]
   Genes: oct-1

10. carnitine O-acetyltransferase (tetradecanoylcarnitine), EC 2.3.1.7
   CoA + tetradecanoylcarnitine <-> L-carnitine + myristoyl-CoA  (endoplasmic reticulum)
   Genes: B0395.3

11. solute carrier (L-carnitine)
   L-carnitine [cytosol] + tetradecenoylcarnitine(5) [endoplasmic reticulum] <-> L-carnitine [endoplasmic reticulum] + tetradecenoylcarnitine(5) [cytosol]
   Genes: oct-1

12. carnitine O-acetyltransferase ((9E)-tetradecenoyl-CoA), EC 2.3.1.7
   (9E)-tetradecenoyl-CoA + L-carnitine <-> CoA + tetradecenoylcarnitine(5)  (endoplasmic reticulum)
   Genes: B0395.3

13. solute carrier (L-carnitine)
   L-carnitine [cytosol] + tetradecenoylcarnitine(7) [endoplasmic reticulum] <-> L-carnitine [endoplasmic reticulum] + tetradecenoylcarnitine(7) [cytosol]
   Genes: oct-1

14. carnitine O-acetyltransferase ((7Z)-tetradecenoyl-CoA), EC 2.3.1.7
   (7Z)-tetradecenoyl-CoA + L-carnitine <-> CoA + tetradecenoylcarnitine(7)  (endoplasmic reticulum)
   Genes: B0395.3

15. solute carrier (L-carnitine)
   L-carnitine [cytosol] + tetradecenoylcarnitine(9) [endoplasmic reticulum] <-> L-carnitine [endoplasmic reticulum] + tetradecenoylcarnitine(9) [cytosol]
   Genes: oct-1

16. carnitine O-acetyltransferase (5-tetradecenoyl-CoA), EC 2.3.1.7
   5-tetradecenoyl-CoA + L-carnitine <-> CoA + tetradecenoylcarnitine(9)  (endoplasmic reticulum)
   Genes: B0395.3

17. solute carrier (L-carnitine)
   L-carnitine [cytosol] + pentadecanoylcarnitine [endoplasmic reticulum] <-> L-carnitine [endoplasmic reticulum] + pentadecanoylcarnitine [cytosol]
   Genes: oct-1

18. carnitine O-acetyltransferase (pentadecanoylcarnitine), EC 2.3.1.7
   CoA + pentadecanoylcarnitine <-> L-carnitine + pentadecanoyl-CoA  (endoplasmic reticulum)
   Genes: B0395.3

19. solute carrier (L-carnitine)
   L-carnitine [cytosol] + L-palmitoylcarnitine [endoplasmic reticulum] <-> L-carnitine [endoplasmic reticulum] + L-palmitoylcarnitine [cytosol]
   Genes: oct-1
   Evidence: PMID 14598172, 18406340, 6361812, 8132483, 1735445, 1988962, 2351134, 2355017, 7892212, 9399886

20. palmitoyl-CoA:L-carnitine O-palmitoyltransferase, EC 2.3.1.7
   CoA + L-palmitoylcarnitine <-> L-carnitine + palmitoyl-CoA  (endoplasmic reticulum)
   Genes: B0395.3
   Evidence: PMID 1735445, 1988962, 2355017, 6361812, 7892212, 7711730

21. solute carrier (hexadecenoylcarnitine(9))
   hexadecenoylcarnitine(9) [endoplasmic reticulum] + L-carnitine [cytosol] <-> hexadecenoylcarnitine(9) [cytosol] + L-carnitine [endoplasmic reticulum]
   Genes: oct-1

22. carnitine O-acetyltransferase (7-hexadecenoyl-CoA), EC 2.3.1.7
   7-hexadecenoyl-CoA + L-carnitine <-> CoA + hexadecenoylcarnitine(9)  (endoplasmic reticulum)
   Genes: B0395.3

23. solute carrier (L-carnitine)
   L-carnitine [cytosol] + palmitoleoyl-carnitine [endoplasmic reticulum] <-> L-carnitine [endoplasmic reticulum] + palmitoleoyl-carnitine [cytosol]
   Genes: oct-1
   Evidence: PMID 14598172, 18406340, 6361812, 8132483, 1735445, 1988962, 2351134, 2355017, 7892212

24. palmitoyl-CoA:L-carnitine O-palmitoyltransferase, EC 2.3.1.7
   CoA + palmitoleoyl-carnitine <-> L-carnitine + palmitoleoyl-CoA  (endoplasmic reticulum)
   Genes: B0395.3
   Evidence: PMID 1735445, 1988962, 2355017, 6361812, 7892212

25. solute carrier (heptadecanoylcarnitine)
   heptadecanoylcarnitine [endoplasmic reticulum] + L-carnitine [cytosol] <-> heptadecanoylcarnitine [cytosol] + L-carnitine [endoplasmic reticulum]
   Genes: oct-1

26. carnitine O-acetyltransferase (heptadecanoylcarnitine), EC 2.3.1.7
   CoA + heptadecanoylcarnitine <-> heptadecanoyl-CoA + L-carnitine  (endoplasmic reticulum)
   Genes: B0395.3

27. solute carrier (heptadecenoylcarnitine(7))
   heptadecenoylcarnitine(7) [endoplasmic reticulum] + L-carnitine [cytosol] <-> heptadecenoylcarnitine(7) [cytosol] + L-carnitine [endoplasmic reticulum]
   Genes: oct-1

28. carnitine O-acetyltransferase ((10Z)-heptadecenoyl-CoA), EC 2.3.1.7
   (10Z)-heptadecenoyl-CoA + L-carnitine <-> CoA + heptadecenoylcarnitine(7)  (endoplasmic reticulum)
   Genes: B0395.3

29. solute carrier (heptadecenoylcarnitine(8))
   heptadecenoylcarnitine(8) [endoplasmic reticulum] + L-carnitine [cytosol] <-> heptadecenoylcarnitine(8) [cytosol] + L-carnitine [endoplasmic reticulum]
   Genes: oct-1

30. carnitine O-acetyltransferase (9-heptadecenoyl-CoA), EC 2.3.1.7
   9-heptadecenoyl-CoA + L-carnitine <-> CoA + heptadecenoylcarnitine(8)  (endoplasmic reticulum)
   Genes: B0395.3

31. solute carrier (L-carnitine)
   L-carnitine [cytosol] + stearoylcarnitine [endoplasmic reticulum] <-> L-carnitine [endoplasmic reticulum] + stearoylcarnitine [cytosol]
   Genes: oct-1

32. carnitine O-acetyltransferase (stearoylcarnitine), EC 2.3.1.7
   CoA + stearoylcarnitine <-> L-carnitine + stearoyl-CoA  (endoplasmic reticulum)
   Genes: B0395.3

33. solute carrier (L-carnitine)
   L-carnitine [cytosol] + octadecenoylcarnitine(5) [endoplasmic reticulum] <-> L-carnitine [endoplasmic reticulum] + octadecenoylcarnitine(5) [cytosol]
   Genes: oct-1

34. carnitine O-acetyltransferase ((13Z)-octadecenoyl-CoA), EC 2.3.1.7
   (13Z)-octadecenoyl-CoA + L-carnitine <-> CoA + octadecenoylcarnitine(5)  (endoplasmic reticulum)
   Genes: B0395.3

35. solute carrier (L-carnitine)
   L-carnitine [cytosol] + (11Z)-octadecenoylcarnitine [endoplasmic reticulum] <-> L-carnitine [endoplasmic reticulum] + (11Z)-octadecenoylcarnitine [cytosol]
   Genes: oct-1

36. carnitine O-acetyltransferase (octadecenoylcarnitine(7)), EC 2.3.1.7
   CoA + (11Z)-octadecenoylcarnitine <-> cis-vaccenoyl-CoA + L-carnitine  (endoplasmic reticulum)
   Genes: B0395.3

37. solute carrier (L-carnitine)
   L-carnitine [endoplasmic reticulum] + L-oleoylcarnitine [cytosol] -> L-carnitine [cytosol] + L-oleoylcarnitine [endoplasmic reticulum]
   Genes: oct-1
   Evidence: PMID 14598172, 18406340, 6361812, 8132483, 1735445, 1988962, 2351134, 2355017, 7892212

38. solute carrier (L-carnitine)
   L-carnitine [cytosol] + (7Z)-octadecenoylcarnitine [endoplasmic reticulum] <-> L-carnitine [endoplasmic reticulum] + (7Z)-octadecenoylcarnitine [cytosol]
   Genes: oct-1

39. carnitine O-acetyltransferase (L-oleoylcarnitine), EC 2.3.1.7
   CoA + L-oleoylcarnitine <-> L-carnitine + oleoyl-CoA  (endoplasmic reticulum)
   Genes: B0395.3
   Evidence: PMID 1735445, 1988962, 2355017, 6361812, 7892212

40. solute carrier ((9E)-octadecenoylcarnitine)
   (9E)-octadecenoylcarnitine [cytosol] + L-carnitine [endoplasmic reticulum] -> (9E)-octadecenoylcarnitine [endoplasmic reticulum] + L-carnitine [cytosol]
   Genes: oct-1

41. carnitine O-acetyltransferase ((9E)-octadecenoylcarnitine), EC 2.3.1.7
   (9E)-octadecenoylcarnitine + CoA -> (9E)-octadecenoyl-CoA + L-carnitine  (endoplasmic reticulum)
   Genes: B0395.3

42. carnitine O-acetyltransferase ((7Z)-octadecenoyl-CoA), EC 2.3.1.7
   (7Z)-octadecenoyl-CoA + L-carnitine <-> CoA + (7Z)-octadecenoylcarnitine  (endoplasmic reticulum)
   Genes: B0395.3

43. solute carrier ((6Z,9Z)-octadecadienoylcarnitine)
   (6Z,9Z)-octadecadienoylcarnitine [cytosol] + L-carnitine [endoplasmic reticulum] -> (6Z,9Z)-octadecadienoylcarnitine [endoplasmic reticulum] + L-carnitine [cytosol]
   Genes: oct-1

44. carnitine O-acetyltransferase ((6Z,9Z)-octadecadienoylcarnitine), EC 2.3.1.7
   (6Z,9Z)-octadecadienoylcarnitine + CoA -> (6Z,9Z)-octadecadienoyl-CoA + L-carnitine  (endoplasmic reticulum)
   Genes: B0395.3

45. solute carrier (L-carnitine)
   L-carnitine [cytosol] + nonadecanoylcarnitine [endoplasmic reticulum] <-> L-carnitine [endoplasmic reticulum] + nonadecanoylcarnitine [cytosol]
   Genes: oct-1

46. carnitine O-acetyltransferase (nonadecanoylcarnitine), EC 2.3.1.7
   CoA + nonadecanoylcarnitine <-> L-carnitine + nonadecanoyl-CoA  (endoplasmic reticulum)
   Genes: B0395.3

47. solute carrier (eicosanoylcarnitine)
   eicosanoylcarnitine [endoplasmic reticulum] + L-carnitine [cytosol] <-> eicosanoylcarnitine [cytosol] + L-carnitine [endoplasmic reticulum]
   Genes: oct-1

48. carnitine O-acetyltransferase (eicosanoylcarnitine), EC 2.3.1.7
   CoA + eicosanoylcarnitine <-> eicosanoyl-CoA + L-carnitine  (endoplasmic reticulum)
   Genes: B0395.3

49. solute carrier (eicosenoylcarnitine(9))
   eicosenoylcarnitine(9) [endoplasmic reticulum] + L-carnitine [cytosol] <-> eicosenoylcarnitine(9) [cytosol] + L-carnitine [endoplasmic reticulum]
   Genes: oct-1

50. carnitine O-acetyltransferase ((11Z)-eicosenoyl-CoA), EC 2.3.1.7
   (11Z)-eicosenoyl-CoA + L-carnitine <-> CoA + eicosenoylcarnitine(9)  (endoplasmic reticulum)
   Genes: B0395.3

51. solute carrier (eicosenoylcarnitine(11))
   eicosenoylcarnitine(11) [endoplasmic reticulum] + L-carnitine [cytosol] <-> eicosenoylcarnitine(11) [cytosol] + L-carnitine [endoplasmic reticulum]
   Genes: oct-1

52. carnitine O-acetyltransferase (9-eicosenoyl-CoA), EC 2.3.1.7
   9-eicosenoyl-CoA + L-carnitine <-> CoA + eicosenoylcarnitine(11)  (endoplasmic reticulum)
   Genes: B0395.3

53. solute carrier (eicosenoylcarnitine(7))
   eicosenoylcarnitine(7) [endoplasmic reticulum] + L-carnitine [cytosol] <-> eicosenoylcarnitine(7) [cytosol] + L-carnitine [endoplasmic reticulum]
   Genes: oct-1

54. carnitine O-acetyltransferase ((13Z)-eicosenoyl-CoA), EC 2.3.1.7
   (13Z)-eicosenoyl-CoA + L-carnitine <-> CoA + eicosenoylcarnitine(7)  (endoplasmic reticulum)
   Genes: B0395.3

55. solute carrier ((8Z,11Z)-eicosadienoylcarnitine)
   (8Z,11Z)-eicosadienoylcarnitine [cytosol] + L-carnitine [endoplasmic reticulum] <-> (8Z,11Z)-eicosadienoylcarnitine [endoplasmic reticulum] + L-carnitine [cytosol]
   Genes: oct-1

56. carnitine O-acetyltransferase ((8Z,11Z)-eicosadienoyl-CoA), EC 2.3.1.7
   (8Z,11Z)-eicosadienoyl-CoA + L-carnitine <-> (8Z,11Z)-eicosadienoylcarnitine + CoA  (endoplasmic reticulum)
   Genes: B0395.3

57. solute carrier ((5Z,8Z,11Z)-eicosatrienoylcarnitine)
   (5Z,8Z,11Z)-eicosatrienoylcarnitine [cytosol] + L-carnitine [endoplasmic reticulum] <-> (5Z,8Z,11Z)-eicosatrienoylcarnitine [endoplasmic reticulum] + L-carnitine [cytosol]
   Genes: oct-1

58. carnitine O-acetyltransferase ((5Z,8Z,11Z)-eicosatrienoyl-CoA), EC 2.3.1.7
   (5Z,8Z,11Z)-eicosatrienoyl-CoA + L-carnitine <-> (5Z,8Z,11Z)-eicosatrienoylcarnitine + CoA  (endoplasmic reticulum)
   Genes: B0395.3

59. solute carrier (heneicosanoylcarnitine)
   heneicosanoylcarnitine [endoplasmic reticulum] + L-carnitine [cytosol] <-> heneicosanoylcarnitine [cytosol] + L-carnitine [endoplasmic reticulum]
   Genes: oct-1

60. carnitine O-acetyltransferase (heneicosanoylcarnitine), EC 2.3.1.7
   CoA + heneicosanoylcarnitine <-> heneicosanoyl-CoA + L-carnitine  (endoplasmic reticulum)
   Genes: B0395.3

61. solute carrier (docosanoylcarnitine)
   docosanoylcarnitine [endoplasmic reticulum] + L-carnitine [cytosol] <-> docosanoylcarnitine [cytosol] + L-carnitine [endoplasmic reticulum]
   Genes: oct-1

62. carnitine O-acetyltransferase (docosanoylcarnitine), EC 2.3.1.7
   CoA + docosanoylcarnitine <-> docosanoyl-CoA + L-carnitine  (endoplasmic reticulum)
   Genes: B0395.3

63. solute carrier (docosenoylcarnitine)
   docosenoylcarnitine [endoplasmic reticulum] + L-carnitine [cytosol] <-> docosenoylcarnitine [cytosol] + L-carnitine [endoplasmic reticulum]
   Genes: oct-1

64. carnitine O-acetyltransferase ((13Z)-docosenoyl-CoA), EC 2.3.1.7
   (13Z)-docosenoyl-CoA + L-carnitine <-> CoA + docosenoylcarnitine  (endoplasmic reticulum)
   Genes: B0395.3

65. solute carrier (docosenoylcarnitine(11))
   docosenoylcarnitine(11) [endoplasmic reticulum] + L-carnitine [cytosol] <-> docosenoylcarnitine(11) [cytosol] + L-carnitine [endoplasmic reticulum]
   Genes: oct-1

66. carnitine O-acetyltransferase ((11Z)-docosenoyl-CoA), EC 2.3.1.7
   (11Z)-docosenoyl-CoA + L-carnitine <-> CoA + docosenoylcarnitine(11)  (endoplasmic reticulum)
   Genes: B0395.3

67. solute carrier (L-carnitine)
   L-carnitine [cytosol] + octadecatrienoylcarnitine [endoplasmic reticulum] <-> L-carnitine [endoplasmic reticulum] + octadecatrienoylcarnitine [cytosol]
   Genes: oct-1

68. carnitine O-acetyltransferase (octadecatrienoylcarnitine), EC 2.3.1.7
   CoA + octadecatrienoylcarnitine <-> L-carnitine + linolenoyl-CoA  (endoplasmic reticulum)
   Genes: B0395.3

69. solute carrier ((6Z,9Z,12Z,15Z)-octadecatetraenoylcarnitine)
   (6Z,9Z,12Z,15Z)-octadecatetraenoylcarnitine [cytosol] + L-carnitine [endoplasmic reticulum] <-> (6Z,9Z,12Z,15Z)-octadecatetraenoylcarnitine [endoplasmic reticulum] + L-carnitine [cytosol]
   Genes: oct-1

70. carnitine O-acetyltransferase ((6Z,9Z,12Z,15Z)-octadecatetraenoyl-CoA), EC 2.3.1.7
   (6Z,9Z,12Z,15Z)-octadecatetraenoyl-CoA + L-carnitine <-> (6Z,9Z,12Z,15Z)-octadecatetraenoylcarnitine + CoA  (endoplasmic reticulum)
   Genes: B0395.3

71. solute carrier ((8Z,11Z,14Z,17Z)-eicosatetraenoylcarnitine)
   (8Z,11Z,14Z,17Z)-eicosatetraenoylcarnitine [cytosol] + L-carnitine [endoplasmic reticulum] <-> (8Z,11Z,14Z,17Z)-eicosatetraenoylcarnitine [endoplasmic reticulum] + L-carnitine [cytosol]
   Genes: oct-1

72. carnitine O-acetyltransferase ((8Z,11Z,14Z,17Z)-eicosatetraenoyl-CoA), EC 2.3.1.7
   (8Z,11Z,14Z,17Z)-eicosatetraenoyl-CoA + L-carnitine <-> (8Z,11Z,14Z,17Z)-eicosatetraenoylcarnitine + CoA  (endoplasmic reticulum)
   Genes: B0395.3

73. solute carrier ((5Z,8Z,11Z,14Z,17Z)-eicosapentaenoylcarnitine)
   (5Z,8Z,11Z,14Z,17Z)-eicosapentaenoylcarnitine [cytosol] + L-carnitine [endoplasmic reticulum] <-> (5Z,8Z,11Z,14Z,17Z)-eicosapentaenoylcarnitine [endoplasmic reticulum] + L-carnitine [cytosol]
   Genes: oct-1

74. carnitine O-acetyltransferase ((5Z,8Z,11Z,14Z,17Z)-eicosapentaenoyl-CoA), EC 2.3.1.7
   (5Z,8Z,11Z,14Z,17Z)-eicosapentaenoyl-CoA + L-carnitine <-> (5Z,8Z,11Z,14Z,17Z)-eicosapentaenoylcarnitine + CoA  (endoplasmic reticulum)
   Genes: B0395.3

75. solute carrier ((7Z,10Z,13Z,16Z,19Z)-docosapentaenoylcarnitine)
   (7Z,10Z,13Z,16Z,19Z)-docosapentaenoylcarnitine [cytosol] + L-carnitine [endoplasmic reticulum] <-> (7Z,10Z,13Z,16Z,19Z)-docosapentaenoylcarnitine [endoplasmic reticulum] + L-carnitine [cytosol]
   Genes: oct-1

76. carnitine O-acetyltransferase ((7Z,10Z,13Z,16Z,19Z)-docosapentaenoyl-CoA), EC 2.3.1.7
   (7Z,10Z,13Z,16Z,19Z)-docosapentaenoyl-CoA + L-carnitine <-> (7Z,10Z,13Z,16Z,19Z)-docosapentaenoylcarnitine + CoA  (endoplasmic reticulum)
   Genes: B0395.3

77. solute carrier (docosahexaenoylcarnitine)
   docosahexaenoylcarnitine [endoplasmic reticulum] + L-carnitine [cytosol] <-> docosahexaenoylcarnitine [cytosol] + L-carnitine [endoplasmic reticulum]
   Genes: oct-1

78. carnitine O-acetyltransferase ((4Z,7Z,10Z,13Z,16Z,19Z)-docosahexaenoyl-CoA), EC 2.3.1.7
   (4Z,7Z,10Z,13Z,16Z,19Z)-docosahexaenoyl-CoA + L-carnitine <-> CoA + docosahexaenoylcarnitine  (endoplasmic reticulum)
   Genes: B0395.3

79. solute carrier ((11Z,14Z,17Z)-eicosatrienoylcarnitine)
   (11Z,14Z,17Z)-eicosatrienoylcarnitine [cytosol] + L-carnitine [endoplasmic reticulum] <-> (11Z,14Z,17Z)-eicosatrienoylcarnitine [endoplasmic reticulum] + L-carnitine [cytosol]
   Genes: oct-1

80. carnitine O-acetyltransferase ((11Z,14Z,17Z)-eicosatrienoyl-CoA), EC 2.3.1.7
   (11Z,14Z,17Z)-eicosatrienoyl-CoA + L-carnitine <-> (11Z,14Z,17Z)-eicosatrienoylcarnitine + CoA  (endoplasmic reticulum)
   Genes: B0395.3

81. solute carrier (13,16,19-docosatrienoylcarnitine)
   13,16,19-docosatrienoylcarnitine [cytosol] + L-carnitine [endoplasmic reticulum] <-> 13,16,19-docosatrienoylcarnitine [endoplasmic reticulum] + L-carnitine [cytosol]
   Genes: oct-1

82. carnitine O-acetyltransferase (13,16,19-docosatrienoyl-CoA), EC 2.3.1.7
   13,16,19-docosatrienoyl-CoA + L-carnitine <-> 13,16,19-docosatrienoylcarnitine + CoA  (endoplasmic reticulum)
   Genes: B0395.3

83. solute carrier (10,13,16,19-docosatetraenoylcarnitine)
   10,13,16,19-docosatetraenoylcarnitine [cytosol] + L-carnitine [endoplasmic reticulum] <-> 10,13,16,19-docosatetraenoylcarnitine [endoplasmic reticulum] + L-carnitine [cytosol]
   Genes: oct-1

84. carnitine O-acetyltransferase (10,13,16,19-docosatetraenoyl-CoA), EC 2.3.1.7
   10,13,16,19-docosatetraenoyl-CoA + L-carnitine <-> 10,13,16,19-docosatetraenoylcarnitine + CoA  (endoplasmic reticulum)
   Genes: B0395.3

85. solute carrier (12,15,18,21-tetracosatetraenoylcarnitine)
   12,15,18,21-tetracosatetraenoylcarnitine [cytosol] + L-carnitine [endoplasmic reticulum] <-> 12,15,18,21-tetracosatetraenoylcarnitine [endoplasmic reticulum] + L-carnitine [cytosol]
   Genes: oct-1

86. carnitine O-acetyltransferase (12,15,18,21-tetracosatetraenoyl-CoA), EC 2.3.1.7
   12,15,18,21-tetracosatetraenoyl-CoA + L-carnitine <-> 12,15,18,21-tetracosatetraenoylcarnitine + CoA  (endoplasmic reticulum)
   Genes: B0395.3

87. solute carrier (L-carnitine)
   L-carnitine [cytosol] + linoleic-carnitine [endoplasmic reticulum] <-> L-carnitine [endoplasmic reticulum] + linoleic-carnitine [cytosol]
   Genes: oct-1

88. palmitoyl-CoA:L-carnitine O-palmitoyltransferase, EC 2.3.1.7
   CoA + linoleic-carnitine <-> L-carnitine + linoleoyl-CoA  (endoplasmic reticulum)
   Genes: B0395.3

89. solute carrier (gamma-linolenoylcarnitine)
   gamma-linolenoylcarnitine [endoplasmic reticulum] + L-carnitine [cytosol] <-> gamma-linolenoylcarnitine [cytosol] + L-carnitine [endoplasmic reticulum]
   Genes: oct-1

90. carnitine O-acetyltransferase (gamma-linolenoylcarnitine), EC 2.3.1.7
   CoA + gamma-linolenoylcarnitine <-> gamma-linolenoyl-CoA + L-carnitine  (endoplasmic reticulum)
   Genes: B0395.3

91. solute carrier (eicosatrienoylcarnitine)
   eicosatrienoylcarnitine [endoplasmic reticulum] + L-carnitine [cytosol] <-> eicosatrienoylcarnitine [cytosol] + L-carnitine [endoplasmic reticulum]
   Genes: oct-1

92. carnitine O-acetyltransferase (eicosatrienoylcarnitine), EC 2.3.1.7
   CoA + eicosatrienoylcarnitine <-> dihomo-gamma-linolenoyl-CoA + L-carnitine  (endoplasmic reticulum)
   Genes: B0395.3

93. solute carrier (arachidonyl-carnitine)
   arachidonyl-carnitine [endoplasmic reticulum] + L-carnitine [cytosol] <-> arachidonyl-carnitine [cytosol] + L-carnitine [endoplasmic reticulum]
   Genes: oct-1

94. palmitoyl-CoA:L-carnitine O-palmitoyltransferase, EC 2.3.1.7
   arachidonyl-carnitine + CoA <-> arachidonoyl-CoA + L-carnitine  (endoplasmic reticulum)
   Genes: B0395.3

95. solute carrier (L-carnitine)
   L-carnitine [cytosol] + docosatetraenoylcarnitine [endoplasmic reticulum] <-> L-carnitine [endoplasmic reticulum] + docosatetraenoylcarnitine [cytosol]
   Genes: oct-1

96. carnitine O-acetyltransferase ((7Z,10Z,13Z,16Z)-docosatetraenoyl-CoA), EC 2.3.1.7
   (7Z,10Z,13Z,16Z)-docosatetraenoyl-CoA + L-carnitine <-> CoA + docosatetraenoylcarnitine  (endoplasmic reticulum)
   Genes: B0395.3

97. solute carrier ((4Z,7Z,10Z,13Z,16Z)-docosapentaenoylcarnitine)
   (4Z,7Z,10Z,13Z,16Z)-docosapentaenoylcarnitine [cytosol] + L-carnitine [endoplasmic reticulum] <-> (4Z,7Z,10Z,13Z,16Z)-docosapentaenoylcarnitine [endoplasmic reticulum] + L-carnitine [cytosol]
   Genes: oct-1

98. carnitine O-acetyltransferase ((4Z,7Z,10Z,13Z,16Z)-docosapentaenoyl-CoA), EC 2.3.1.7
   (4Z,7Z,10Z,13Z,16Z)-docosapentaenoyl-CoA + L-carnitine <-> (4Z,7Z,10Z,13Z,16Z)-docosapentaenoylcarnitine + CoA  (endoplasmic reticulum)
   Genes: B0395.3

99. solute carrier (eicosadienoylcarnitine)
   eicosadienoylcarnitine [endoplasmic reticulum] + L-carnitine [cytosol] <-> eicosadienoylcarnitine [cytosol] + L-carnitine [endoplasmic reticulum]
   Genes: oct-1

100. carnitine O-acetyltransferase ((11Z,14Z)-eicosadienoyl-CoA), EC 2.3.1.7
   (11Z,14Z)-eicosadienoyl-CoA + L-carnitine <-> CoA + eicosadienoylcarnitine  (endoplasmic reticulum)
   Genes: B0395.3

101. solute carrier ((13Z,16Z)-docosadienoylcarnitine)
   (13Z,16Z)-docosadienoylcarnitine [cytosol] + L-carnitine [endoplasmic reticulum] <-> (13Z,16Z)-docosadienoylcarnitine [endoplasmic reticulum] + L-carnitine [cytosol]
   Genes: oct-1

102. carnitine O-acetyltransferase ((13Z,16Z)-docosadienoyl-CoA), EC 2.3.1.7
   (13Z,16Z)-docosadienoyl-CoA + L-carnitine <-> (13Z,16Z)-docosadienoylcarnitine + CoA + H+  (endoplasmic reticulum)
   Genes: B0395.3

103. solute carrier (10,13,16-docosatrienoylcarnitine)
   10,13,16-docosatrienoylcarnitine [cytosol] + L-carnitine [endoplasmic reticulum] <-> 10,13,16-docosatrienoylcarnitine [endoplasmic reticulum] + L-carnitine [cytosol]
   Genes: oct-1

104. carnitine O-acetyltransferase (10,13,16-docosatrienoyl-CoA), EC 2.3.1.7
   10,13,16-docosatrienoyl-CoA + L-carnitine <-> 10,13,16-docosatrienoylcarnitine + CoA  (endoplasmic reticulum)
   Genes: B0395.3

105. carnitine O-palmitoyltransferase (tricosanoylcarnitine), EC 2.3.1.21
   CoA + tricosanoylcarnitine <-> L-carnitine + tricosanoyl-CoA  (cytosol)
   Genes: cpt-1

106. solute carrier (L-carnitine)
   L-carnitine [cytosol] + tricosanoylcarnitine [endoplasmic reticulum] <-> L-carnitine [endoplasmic reticulum] + tricosanoylcarnitine [cytosol]
   Genes: oct-1

107. carnitine O-acetyltransferase (tricosanoylcarnitine), EC 2.3.1.7
   CoA + tricosanoylcarnitine <-> L-carnitine + tricosanoyl-CoA  (endoplasmic reticulum)
   Genes: B0395.3

108. solute carrier (L-carnitine)
   L-carnitine [cytosol] + tetracosanoylcarnitine [endoplasmic reticulum] <-> L-carnitine [endoplasmic reticulum] + tetracosanoylcarnitine [cytosol]
   Genes: oct-1

109. carnitine O-acetyltransferase (tetracosanoylcarnitine), EC 2.3.1.7
   CoA + tetracosanoylcarnitine <-> L-carnitine + tetracosanoyl-CoA  (endoplasmic reticulum)
   Genes: B0395.3

110. solute carrier ((15Z)-tetracosenoylcarnitine)
   (15Z)-tetracosenoylcarnitine [cytosol] + L-carnitine [endoplasmic reticulum] <-> (15Z)-tetracosenoylcarnitine [endoplasmic reticulum] + L-carnitine [cytosol]
   Genes: oct-1

111. carnitine O-acetyltransferase ((15Z)-tetracosenoyl-CoA), EC 2.3.1.7
   (15Z)-tetracosenoyl-CoA + L-carnitine <-> (15Z)-tetracosenoylcarnitine + CoA  (endoplasmic reticulum)
   Genes: B0395.3

112. carnitine O-palmitoyltransferase (tetracosanoylcarnitine), EC 2.3.1.21
   CoA + tetracosanoylcarnitine <-> L-carnitine + tetracosanoyl-CoA  (cytosol)
   Genes: cpt-1

113. carnitine O-palmitoyltransferase ((15Z)-tetracosenoyl-CoA), EC 2.3.1.21
   (15Z)-tetracosenoyl-CoA + L-carnitine <-> (15Z)-tetracosenoylcarnitine + CoA  (cytosol)
   Genes: cpt-1

114. carnitine O-palmitoyltransferase (hexacosanoylcarnitine), EC 2.3.1.21
   CoA + hexacosanoylcarnitine <-> hexacosanoyl-CoA + L-carnitine  (cytosol)
   Genes: cpt-1

115. solute carrier (hexacosanoylcarnitine)
   hexacosanoylcarnitine [endoplasmic reticulum] + L-carnitine [cytosol] <-> hexacosanoylcarnitine [cytosol] + L-carnitine [endoplasmic reticulum]
   Genes: oct-1

116. carnitine O-acetyltransferase (hexacosanoylcarnitine), EC 2.3.1.7
   CoA + hexacosanoylcarnitine <-> hexacosanoyl-CoA + L-carnitine  (endoplasmic reticulum)
   Genes: B0395.3

117. solute carrier (hexacosenoylcarnitine)
   hexacosenoylcarnitine [endoplasmic reticulum] + L-carnitine [cytosol] <-> hexacosenoylcarnitine [cytosol] + L-carnitine [endoplasmic reticulum]
   Genes: oct-1

118. carnitine O-palmitoyltransferase (hexacosenoylcarnitine), EC 2.3.1.21
   CoA + hexacosenoylcarnitine <-> hexacosenoyl-CoA + L-carnitine  (cytosol)
   Genes: cpt-1

119. carnitine O-palmitoyltransferase ((9Z,12Z,15Z,18Z,21Z)-tetracosapentaenoyl-CoA), EC 2.3.1.21
   (9Z,12Z,15Z,18Z,21Z)-tetracosapentaenoyl-CoA + L-carnitine <-> (9Z,12Z,15Z,18Z,21Z)-tetracosapentaenoylcarnitine + CoA  (cytosol)
   Genes: cpt-1

120. solute carrier ((9Z,12Z,15Z,18Z,21Z)-tetracosapentaenoylcarnitine)
   (9Z,12Z,15Z,18Z,21Z)-tetracosapentaenoylcarnitine [cytosol] + L-carnitine [endoplasmic reticulum] <-> (9Z,12Z,15Z,18Z,21Z)-tetracosapentaenoylcarnitine [endoplasmic reticulum] + L-carnitine [cytosol]
   Genes: oct-1

121. carnitine O-acetyltransferase ((9Z,12Z,15Z,18Z,21Z)-tetracosapentaenoyl-CoA), EC 2.3.1.7
   (9Z,12Z,15Z,18Z,21Z)-tetracosapentaenoyl-CoA + L-carnitine <-> (9Z,12Z,15Z,18Z,21Z)-tetracosapentaenoylcarnitine + CoA  (endoplasmic reticulum)
   Genes: B0395.3

122. carnitine O-palmitoyltransferase ((9Z,12Z,15Z,18Z)-tetracosatetraenoyl-CoA), EC 2.3.1.21
   (9Z,12Z,15Z,18Z)-tetracosatetraenoyl-CoA + L-carnitine <-> (9Z,12Z,15Z,18Z)-tetracosatetraenoylcarnitine + CoA  (cytosol)
   Genes: cpt-1

123. solute carrier ((9Z,12Z,15Z,18Z)-tetracosatetraenoylcarnitine)
   (9Z,12Z,15Z,18Z)-tetracosatetraenoylcarnitine [cytosol] + L-carnitine [endoplasmic reticulum] <-> (9Z,12Z,15Z,18Z)-tetracosatetraenoylcarnitine [endoplasmic reticulum] + L-carnitine [cytosol]
   Genes: oct-1

124. carnitine O-acetyltransferase ((9Z,12Z,15Z,18Z)-tetracosatetraenoyl-CoA), EC 2.3.1.7
   (9Z,12Z,15Z,18Z)-tetracosatetraenoyl-CoA + L-carnitine <-> (9Z,12Z,15Z,18Z)-tetracosatetraenoylcarnitine + CoA  (endoplasmic reticulum)
   Genes: B0395.3

125. carnitine O-palmitoyltransferase ((6Z,9Z,12Z,15Z,18Z)-tetracosapentaenoyl-CoA), EC 2.3.1.21
   (6Z,9Z,12Z,15Z,18Z)-tetracosapentaenoyl-CoA + L-carnitine <-> (6Z,9Z,12Z,15Z,18Z)-tetracosapentaenoylcarnitine + CoA  (cytosol)
   Genes: cpt-1

126. solute carrier ((6Z,9Z,12Z,15Z,18Z)-tetracosapentaenoylcarnitine)
   (6Z,9Z,12Z,15Z,18Z)-tetracosapentaenoylcarnitine [cytosol] + L-carnitine [endoplasmic reticulum] <-> (6Z,9Z,12Z,15Z,18Z)-tetracosapentaenoylcarnitine [endoplasmic reticulum] + L-carnitine [cytosol]
   Genes: oct-1

127. carnitine O-acetyltransferase ((6Z,9Z,12Z,15Z,18Z)-tetracosapentaenoyl-CoA), EC 2.3.1.7
   (6Z,9Z,12Z,15Z,18Z)-tetracosapentaenoyl-CoA + L-carnitine <-> (6Z,9Z,12Z,15Z,18Z)-tetracosapentaenoylcarnitine + CoA  (endoplasmic reticulum)
   Genes: B0395.3

128. carnitine O-palmitoyltransferase, EC 2.3.1.21
   (6Z,9Z,12Z,15Z,18Z,21Z)-tetracosahexaenoyl-CoA + L-carnitine <-> (6Z,9Z,12Z,15Z,18Z,21Z)-tetracosahexaenoylcarnitine + CoA  (cytosol)
   Genes: cpt-1

129. solute carrier ((6Z,9Z,12Z,15Z,18Z,21Z)-tetracosahexaenoylcarnitine)
   (6Z,9Z,12Z,15Z,18Z,21Z)-tetracosahexaenoylcarnitine [cytosol] + L-carnitine [endoplasmic reticulum] <-> (6Z,9Z,12Z,15Z,18Z,21Z)-tetracosahexaenoylcarnitine [endoplasmic reticulum] + L-carnitine [cytosol]
   Genes: oct-1

130. carnitine O-acetyltransferase ((6Z,9Z,12Z,15Z,18Z,21Z)-tetracosahexaenoyl-CoA), EC 2.3.1.7
   (6Z,9Z,12Z,15Z,18Z,21Z)-tetracosahexaenoyl-CoA + L-carnitine <-> (6Z,9Z,12Z,15Z,18Z,21Z)-tetracosahexaenoylcarnitine + CoA  (endoplasmic reticulum)
   Genes: B0395.3

131. carnitine O-acetyltransferase (hexacosenoylcarnitine), EC 2.3.1.7
   CoA + hexacosenoylcarnitine <-> hexacosenoyl-CoA + L-carnitine  (endoplasmic reticulum)
   Genes: B0395.3

Genes: oct-1, B0395.3, dif-1, cpt-1

Subsystem: Carnitine shuttle (endoplasmic reticular)